KBase model GCF_000754265.1: Valine, leucine and isoleucine degradation
Organism: Candidatus Palibaumannia cicadellinicola
7 reactions.
The model file names no subsystems; reactions are grouped by the subsystem or pathway that their identifiers have in BiGG, VMH, KEGG or MetaCyc, so a group may be only a fragment of its pathway.

- NADH + NH3 + H+ + 4MOP -> H2O + NAD + L-Leucine in the cytosol. L-leucine:NAD+ oxidoreductase(deaminating) (EC 1.4.1.9), no gene assigned.
- NADH + NH3 + H+ + 3-Methyl-2-oxobutanoate -> H2O + NAD + L-Valine in the cytosol. L-Valine:NAD+ oxidoreductase(deaminating) (EC 1.4.1.-, 1.4.1.23, 1.4.1.9), no gene assigned.
- HMG-CoA -> H2O + 3-Methylglutaconyl-CoA in the cytosol. (S)-3-Hydroxy-3-methylglutaryl-CoA hydro-lyase (trans-3-methylglutaconyl-CoA-forming) (EC 4.2.1.18), no gene assigned.
- ADP + Phosphate + H+ + 3-Methylglutaconyl-CoA -> ATP + H2CO3 + Dimethylacryloyl-CoA in the cytosol. 3-Methylcrotonoyl-CoA:carbon-dioxide ligase (ADP-forming) (EC 6.4.1.4), no gene assigned.
- Acetyl-CoA + Propionyl-CoA -> CoA + 2-Methylacetoacetyl-CoA in the cytosol. acetyl-CoA:propanoyl-CoA 2-C-acetyltransferase (EC 2.3.1.16, 2.3.1.9), no gene assigned.
- NADH + H+ + 2-Methylacetoacetyl-CoA -> NAD + 2-methyl-3-hydroxy-butyryl-CoA in the cytosol. (2S,3S)-3-hydroxy-2-methylbutanoyl-CoA:NAD+ oxidoreductase (EC 1.1.1.178, 1.1.1.35), no gene assigned.
- 2-methyl-3-hydroxy-butyryl-CoA -> H2O + Tiglyl-CoA in the cytosol. (2S,3S)-3-Hydroxy-2-methylbutanoyl-CoA hydro-liase (EC 4.2.1.17), no gene assigned.